A KEGG organism pathway
Organism: Thermodesulfovibrio obliviosus (Prokaryotes > Bacteria > Nitrospirota > Thermodesulfovibrio)
Derived from the reference map by orthology, which does not show that the pathway is active here.
Only part of this genome's gene assignments is listed here.

## Reaction sequence 1
(1) D-Fructose 6-phosphate + D-Glyceraldehyde 3-phosphate <=> D-Erythrose 4-phosphate + D-Xylulose 5-phosphate (R01067, EC 2.2.1.1). Catalysed by transketolase: V4D31_02365, V4D31_04585.
(2) D-Erythrose 4-phosphate + D-Fructose 6-phosphate <=> Sedoheptulose 7-phosphate + D-Glyceraldehyde 3-phosphate. Sedoheptulose 7-phosphate + D-Glyceraldehyde 3-phosphate <=> D-Erythrose 4-phosphate + D-Fructose 6-phosphate (R08575, EC 2.2.1.2). Catalysed by transaldolase: fsa (V4D31_01385), fsa (V4D31_04570).
(3) Sedoheptulose 7-phosphate + D-Glyceraldehyde 3-phosphate <=> D-Ribose 5-phosphate + D-Xylulose 5-phosphate (R01641, EC 2.2.1.1). Catalysed by transketolase: V4D31_02365, V4D31_04585.
(4) D-Xylulose 5-phosphate <=> D-Ribulose 5-phosphate. D-Ribulose 5-phosphate <=> D-Xylulose 5-phosphate (R01529, EC 5.1.3.1). Catalysed by ribulose-phosphate 3-epimerase: rpe (V4D31_04635).
(5) D-Ribulose 5-phosphate <=> D-Ribose 5-phosphate. D-Ribose 5-phosphate <=> D-Ribulose 5-phosphate (R01056, EC 5.3.1.6). Catalysed by ribose 5-phosphate isomerase B: rpiB (V4D31_04605), rpiB (V4D31_07510).

## Reaction sequence 2 (genes listed for only part of it)
(1) beta-D-Glucose 6-phosphate => D-Glucono-1,5-lactone 6-phosphate. Reaction R02736 or R10907.
(2) D-Glucono-1,5-lactone 6-phosphate => 6-Phospho-D-gluconate. Reaction R02035.
(3) 6-Phospho-D-gluconate => D-Ribulose 5-phosphate. Reaction R01528 or R10221.
(4) D-Ribulose 5-phosphate <=> D-Xylulose 5-phosphate. Reaction R01529 (rpe), as in step 4 of reaction sequence 1.
(5) From the product of step 3: D-Ribulose 5-phosphate <=> D-Ribose 5-phosphate. Reaction R01056 (rpiB), as in step 5 of reaction sequence 1.
(6) D-Ribose 5-phosphate + D-Xylulose 5-phosphate <=> Sedoheptulose 7-phosphate + D-Glyceraldehyde 3-phosphate. Reaction R01641 (V4D31_02365, V4D31_04585), as in step 3 of reaction sequence 1.
(7) Sedoheptulose 7-phosphate + D-Glyceraldehyde 3-phosphate <=> D-Erythrose 4-phosphate + D-Fructose 6-phosphate. Reaction R08575 (fsa), as in step 2 of reaction sequence 1.
(8) D-Erythrose 4-phosphate + D-Xylulose 5-phosphate <=> D-Fructose 6-phosphate + D-Glyceraldehyde 3-phosphate. Reaction R01067 (V4D31_02365, V4D31_04585), as in step 1 of reaction sequence 1.
(9) D-Fructose 6-phosphate <=> alpha-D-Glucose 6-phosphate. alpha-D-Glucose 6-phosphate <=> D-Fructose 6-phosphate (R13199, EC 5.3.1.9). Catalysed by glucose-6-phosphate isomerase: V4D31_09280.
(10) alpha-D-Glucose 6-phosphate <=> beta-D-Glucose 6-phosphate (R02739, EC 5.3.1.9). Catalysed by glucose-6-phosphate isomerase: V4D31_09280.

## Further reactions
- D-Fructose 6-phosphate => D-Fructose 1,6-bisphosphate. ATP + D-Fructose 6-phosphate <=> ADP + D-Fructose 1,6-bisphosphate (R00756, EC 2.7.1.11). Catalysed by ATP-dependent phosphofructokinase / diphosphate-dependent phosphofructokinase: pfp (V4D31_01710).
- D-Fructose 6-phosphate <=> D-Fructose 1,6-bisphosphate. Diphosphate + D-Fructose 6-phosphate <=> Orthophosphate + D-Fructose 1,6-bisphosphate (R00764, EC 2.7.1.90). Catalysed by ATP-dependent phosphofructokinase / diphosphate-dependent phosphofructokinase: pfp.
- D-Fructose 1,6-bisphosphate => D-Fructose 6-phosphate. D-Fructose 1,6-bisphosphate + H2O <=> D-Fructose 6-phosphate + Orthophosphate (R00762, EC 3.1.3.11). Catalysed by fructose-1,6-bisphosphatase II: glpX (V4D31_01655); fructose-1,6-bisphosphatase I: fbp (V4D31_04615).
- alpha-D-Glucose 6-phosphate <=> beta-D-Fructose 6-phosphate (R02740, EC 5.3.1.9). Catalysed by glucose-6-phosphate isomerase: V4D31_09280.

The pathway described above: Pentose phosphate pathway - Thermodesulfovibrio obliviosus
KEGG pathway tob00030
Class: Metabolism > Carbohydrate metabolism

## Modules complete in this genome
- Pentose phosphate pathway, non-oxidative phase, fructose-6P => ribose-5P (M00007)
